L-tryptophan biosynthesis in Fructobacillus pseudoficulneus

Class: Amino-acid biosynthesis. Proteins placed by automatic annotation (unreviewed entries).

Sub-pathway: L-tryptophan from chorismate
Step 2 of 5: anthranilate phosphoribosyltransferase (EC 2.4.2.18). Genes: trpD (FPFC_013820, A0A3F3H6K1)
  N-(5-phospho-beta-D-ribosyl)anthranilate + diphosphate = 5-phospho-alpha-D-ribose 1-diphosphate + anthranilate [RHEA:11768]
Step 3 of 5: phosphoribosylanthranilate isomerase (EC 5.3.1.24). Genes: trpF (FPFC_013790, A0A3F3GSB5)
  N-(5-phospho-beta-D-ribosyl)anthranilate = 1-(2-carboxyphenylamino)-1-deoxy-D-ribulose 5-phosphate [RHEA:21540]
Step 4 of 5: indole-3-glycerol-phosphate synthase (EC 4.1.1.48). Genes: trpC (FPFC_013800, A0A3F3GW17)
  1-(2-carboxyphenylamino)-1-deoxy-D-ribulose 5-phosphate + H(+) = (1S,2R)-1-C-(indol-3-yl)glycerol 3-phosphate + CO2 + H2O [RHEA:23476]
Step 5 of 5: tryptophan synthase (EC 4.2.1.20). Genes: trpA (FPFC_013770, A0A3F3GSB1), trpB (FPFC_013780, A0A3F3GSD3)
  (1S,2R)-1-C-(indol-3-yl)glycerol 3-phosphate + L-serine = D-glyceraldehyde 3-phosphate + L-tryptophan + H2O [RHEA:10532]
